One subsystem of EMBL GEMs Caloramator proteoclasticus DSM 10124, a genome-scale metabolic model of Caloramator proteoclasticus DSM 10124: 4 reactions and 6 genes.
The model file names no subsystems; reactions are grouped by the subsystem or pathway that their identifiers have in BiGG, VMH, KEGG or MetaCyc, so a group may be only a fragment of its pathway.

- ATP [cytosol] + H2O [cytosol] + Calcium [extracellular space] => ADP [cytosol] + Calcium [cytosol] + H+ [cytosol] + Phosphate [cytosol]. Calcium transport via ABC system (EC 3.6.3.8), encoded by WP_027308231.1.
- L-Lactate + Ubiquinone-8 => Pyruvate + Ubiquinol-8 in the cytosol. L-Lactate dehydrogenase (ubiquinone) (EC 1.1.2.3), encoded by WP_027307636.1.
- L-Lactate + Menaquinone 8 => Menaquinol 8 + Pyruvate in the cytosol. L-Lactate dehydrogenase (menaquinone) (EC 1.1.2.3), encoded by WP_027307636.1.
- H+ + NADPH + Oxidized thioredoxin => NADP+ + Reduced thioredoxin in the cytosol. Thioredoxin reductase (NADPH) (EC 1.8.1.9), encoded by WP_073248007.1 or WP_073248043.1 or WP_073249494.1 or WP_084106750.1.

Subsystem: Oxidative Phosphorylation